A KEGG organism pathway
Organism: Atlantibacter hermannii (Prokaryotes > Bacteria > Enterobacteria > Atlantibacter)
Genes are placed on KEGG's reference pathway by orthology. The organism may not use every step.

[Reactions]
Chorismate <=> Isochorismate (R01717, EC 5.4.4.2). Catalysed by isochorismate synthase: entC (NCTC12129_03601); menaquinone-specific isochorismate synthase: menF (NCTC12129_01545).
Isochorismate => (2S,3S)-2,3-Dihydro-2,3-dihydroxybenzoate. Isochorismate + H2O <=> (2S,3S)-2,3-Dihydro-2,3-dihydroxybenzoate + Pyruvate (R03037, EC 3.3.2.1). Catalysed by bifunctional isochorismate lyase / aryl carrier protein: entB (NCTC12129_03599).
(2S,3S)-2,3-Dihydro-2,3-dihydroxybenzoate => 2,3-Dihydroxybenzoate. (2S,3S)-2,3-Dihydro-2,3-dihydroxybenzoate + NAD+ <=> 2,3-Dihydroxybenzoate + NADH + H+ (R01505, EC 1.3.1.28). Catalysed by 2,3-dihydro-2,3-dihydroxybenzoate dehydrogenase: entA (NCTC12129_03598).
2,3-Dihydroxybenzoate => Enterochelin. 6 ATP + 3 2,3-Dihydroxybenzoate + 3 L-Serine <=> Enterochelin + 6 AMP + 6 Diphosphate (R07644, EC 6.3.2.14). Catalysed by bifunctional isochorismate lyase / aryl carrier protein: entB; enterobactin synthetase component D / holo-[acyl-carrier protein] synthase: entD (NCTC12129_03613); 2,3-dihydroxybenzoate---[aryl-carrier protein] ligase: entE (NCTC12129_03600); L-serine---[L-seryl-carrier protein] ligase: entF_1 (NCTC12129_03608).
Isochorismate => Salicylate. Isochorismate <=> Salicylate + Pyruvate (R06602, EC 4.2.99.21). Catalysed by isochorismate pyruvate lyase: pchB (NCTC12129_02772).

[Other genes on the map]
entH (NCTC12129_03597): esterase [K24147]

This pathway is Biosynthesis of siderophore group nonribosomal peptides - Atlantibacter hermannii.
KEGG pathway ahn01053
Class: Metabolism > Metabolism of terpenoids and polyketides
